KBase model GCF_001305655.1: Inorganic Ion Transport and Metabolism
Organism: Halanaeroarchaeum sulfurireducens
8 reactions and 13 genes.
The model file names no subsystems; reactions are grouped by the subsystem or pathway that their identifiers have in BiGG, VMH, KEGG or MetaCyc, so a group may be only a fragment of its pathway.

reaction | equation | compartment | EC | gene rule | PMID
nitrite transport in via proton symport, reversible | H+ [extracellular space] + Nitrite [extracellular space] <=> H+ [cytosol] + Nitrite [cytosol] | several | - | HLASA_RS07175 | -
Cadmium-translocating P-type ATPase | H2O [cytosol] + ATP [cytosol] + Cd2+ [cytosol] => ADP [cytosol] + Phosphate [cytosol] + H+ [cytosol] + Cd2+ [extracellular space] | several | 3.6.3.3, 3.6.3.46, 3.A.3.-.- | HLASA_RS05100 and HLASA_RS05860 and HLASA_RS11170 | -
iron (II) transport via ABC system | H2O [cytosol] + ATP [cytosol] + Fe2+ [extracellular space] => ADP [cytosol] + Phosphate [cytosol] + H+ [cytosol] + Fe2+ [cytosol] | several | - | HLASA_RS00295 and HLASA_RS00300 | -
phosphate-transporting ATPase | H2O [cytosol] + ATP [cytosol] + Phosphate [extracellular space] <=> ADP [cytosol] + 2 Phosphate [cytosol] + H+ [cytosol] | several | 3.6.3.27, 3.A.1.7.-, 7.3.2.1 | HLASA_RS03630 and pstA [HLASA_RS03620] and pstB [HLASA_RS03615] and pstC [HLASA_RS03625] | -
zinc transport via ABC system | H2O [cytosol] + ATP [cytosol] + Zn2+ [extracellular space] => ADP [cytosol] + Phosphate [cytosol] + Zn2+ [cytosol] + H+ [cytosol] | several | 3.A.1.15.-, 7.2.2.s | HLASA_RS02610 and HLASA_RS02605 and HLASA_RS02600 | -
ATP phosphohydrolase (ferric-ion-transporting) | H2O [cytosol] + ATP [cytosol] + fe3 [extracellular space] => ADP [cytosol] + Phosphate [cytosol] + H+ [cytosol] + fe3 [cytosol] | several | 3.6.3.30, 7.2.2.e | - | -
Mercury (Hg+2) ABC transporter | H2O [cytosol] + ATP [cytosol] + Hg2+ [cytosol] => ADP [cytosol] + Phosphate [cytosol] + H+ [cytosol] + Hg2+ [extracellular space] | several | - | HLASA_RS05100 and HLASA_RS05860 and HLASA_RS11170 | -
Hydrogen sulfide oxidation | Sulfate + H+ => 2 O2 + H2S | cytosol | - | - | -

Genes: HLASA_RS07175, HLASA_RS05100, HLASA_RS05860, HLASA_RS11170, HLASA_RS00295, HLASA_RS00300, HLASA_RS03630, pstA, pstB, pstC, HLASA_RS02610, HLASA_RS02605, HLASA_RS02600